1-deoxy-D-xylulose 5-phosphate biosynthesis in Aporhodopirellula sallentina SM41

Class: Metabolic intermediate biosynthesis. Proteins placed by automatic annotation (unreviewed entries).

Sub-pathway: 1-deoxy-D-xylulose 5-phosphate from D-glyceraldehyde 3-phosphate and pyruvate
Step 1 of 1: 1-deoxy-D-xylulose-5-phosphate synthase (EC 2.2.1.7). Genes: dxs (RSSM_02032, M5U5J8)
  D-glyceraldehyde 3-phosphate + pyruvate + H(+) = 1-deoxy-D-xylulose 5-phosphate + CO2 [RHEA:12605]
